Riboflavin metabolism - Glacieibacterium megasporae
KEGG pathway pmea00740
Organism: Glacieibacterium megasporae (Prokaryotes > Bacteria > Alphaproteobacteria > Glacieibacterium)
Genes are placed on KEGG's reference pathway by orthology. The organism may not use every step.
Class: Metabolism > Metabolism of cofactors and vitamins

## Riboflavin biosynthesis, plants and bacteria, GTP => riboflavin/FMN/FAD (module M00125, partly present)
(1) GTP => 2,5-Diamino-6-(5-phospho-D-ribosylamino)pyrimidin-4(3H)-one. GTP + 4 H2O <=> Formate + 2,5-Diamino-6-(5-phospho-D-ribosylamino)pyrimidin-4(3H)-one + 2 Orthophosphate (R00425, EC 3.5.4.25). Catalysed by GTP cyclohydrolase II: ribA (KTC28_04225); 3,4-dihydroxy 2-butanone 4-phosphate synthase / GTP cyclohydrolase II: ribB (KTC28_16390).
(2) 2,5-Diamino-6-(5-phospho-D-ribosylamino)pyrimidin-4(3H)-one => 5-Amino-6-(5'-phosphoribosylamino)uracil. 2,5-Diamino-6-(5-phospho-D-ribosylamino)pyrimidin-4(3H)-one + H2O <=> 5-Amino-6-(5'-phosphoribosylamino)uracil + Ammonia (R03459, EC 3.5.4.26). Catalysed by diaminohydroxyphosphoribosylaminopyrimidine deaminase / 5-amino-6-(5-phosphoribosylamino)uracil reductase: ribD (KTC28_16400).
(3) 5-Amino-6-(5'-phosphoribosylamino)uracil => 5-Amino-6-(5'-phospho-D-ribitylamino)uracil. 5-Amino-6-(5'-phospho-D-ribitylamino)uracil + NADP+ <=> 5-Amino-6-(5'-phosphoribosylamino)uracil + NADPH + H+ (R03458, EC 1.1.1.193). Catalysed by diaminohydroxyphosphoribosylaminopyrimidine deaminase / 5-amino-6-(5-phosphoribosylamino)uracil reductase: ribD.
(4) 5-Amino-6-(5'-phospho-D-ribitylamino)uracil => 5-Amino-6-(1-D-ribitylamino)uracil. Reaction R07280. No gene is listed for this step.
(5) New starting compound: D-Ribulose 5-phosphate => L-3,4-Dihydroxybutan-2-one 4-phosphate. D-Ribulose 5-phosphate <=> L-3,4-Dihydroxybutan-2-one 4-phosphate + Formate (R07281, EC 4.1.99.12). Catalysed by 3,4-dihydroxy 2-butanone 4-phosphate synthase / GTP cyclohydrolase II: ribB.
(6) 5-Amino-6-(1-D-ribitylamino)uracil + L-3,4-Dihydroxybutan-2-one 4-phosphate => 6,7-Dimethyl-8-(D-ribityl)lumazine. 5-Amino-6-(1-D-ribitylamino)uracil + L-3,4-Dihydroxybutan-2-one 4-phosphate <=> 6,7-Dimethyl-8-(D-ribityl)lumazine + 2 H2O + Orthophosphate (R04457, EC 2.5.1.78). Catalysed by 6,7-dimethyl-8-ribityllumazine synthase: ribH (KTC28_16385).
(7) 6,7-Dimethyl-8-(D-ribityl)lumazine => Riboflavin. 2 6,7-Dimethyl-8-(D-ribityl)lumazine <=> Riboflavin + 5-Amino-6-(1-D-ribitylamino)uracil (R00066, EC 2.5.1.9). Catalysed by riboflavin synthase: KTC28_16395.
(8) Riboflavin => FMN. ATP + Riboflavin <=> ADP + FMN (R00549, EC 2.7.1.26). Catalysed by riboflavin kinase / FMN adenylyltransferase: KTC28_00775.
(9) FMN => FAD. ATP + FMN <=> Diphosphate + FAD (R00161, EC 2.7.7.2). Catalysed by riboflavin kinase / FMN adenylyltransferase: KTC28_00775.

## Further reactions
  Reduced FMN => Dimethylbenzimidazole. Reduced FMN + Oxygen <=> Dimethylbenzimidazole + D-Erythrose 4-phosphate + H2O (R09083, EC 1.13.11.79). Catalysed by 5,6-dimethylbenzimidazole synthase: bluB (KTC28_05550).
  FMN => Reduced FMN. Reduced FMN + NADP+ <=> FMN + NADPH + H+ (R05706, EC 1.5.1.38). Catalysed by FMN reductase: KTC28_05065.
  Dimethylallyl diphosphate => Dimethylallyl phosphate. Dimethylallyl diphosphate + H2O <=> Dimethylallyl phosphate + Orthophosphate (R12896, EC 3.6.1.-). Catalysed by ADP-ribose diphosphatase: KTC28_06975.
